Organism: Microbacterium saccharophilum. Proteins placed by automatic annotation (unreviewed entries).

Sub-pathway: L-homoserine from L-aspartate
Step 1 of 3: aspartate kinase (EC 2.7.2.4). Genes: FVP74_09225 (A0A5C8I1S4)
  L-aspartate + ATP = 4-phospho-L-aspartate + ADP [RHEA:23776]
Step 2 of 3: aspartate-semialdehyde dehydrogenase (EC 1.2.1.11). Genes: asd (FVP74_09230, A0A5C8I1C2)
  L-aspartate 4-semialdehyde + phosphate + NADP(+) = 4-phospho-L-aspartate + NADPH + H(+) [RHEA:24284]
Step 3 of 3: homoserine dehydrogenase (EC 1.1.1.3). Genes: FVP74_09815 (A0A5C8HZU2)
  L-homoserine + NAD(+) = L-aspartate 4-semialdehyde + NADH + H(+) [RHEA:15757]
  L-homoserine + NADP(+) = L-aspartate 4-semialdehyde + NADPH + H(+) [RHEA:15761]

Sub-pathway: L-methionine from L-homocysteine (MetH route)
Step 1 of 1: methionine synthase (EC 2.1.1.13). Genes: metH (FVP74_08185, A0A5C8I0R3)
  (6S)-5-methyl-5,6,7,8-tetrahydrofolate + L-homocysteine = (6S)-5,6,7,8-tetrahydrofolate + L-methionine [RHEA:11172]

Sub-pathway: O-acetyl-L-homoserine from L-homoserine
Step 1 of 1: homoserine O-acetyltransferase (EC 2.3.1.31). Genes: metXA (FVP74_09630, A0A5C8HZ06)
  L-homoserine + acetyl-CoA = O-acetyl-L-homoserine + CoA [RHEA:13701]

Not placed at a step:
Other members. Genes: metE (FVP74_10445, A0A5C8HZD8)

Pathway: L-methionine biosynthesis via de novo pathway (amino-acid biosynthesis) in Microbacterium saccharophilum.
